Tetrahydrofolate biosynthesis in Luteimonas aestuarii

Class: Cofactor biosynthesis. Proteins placed by automatic annotation (unreviewed entries).

Sub-pathway: 2-amino-4-hydroxy-6-hydroxymethyl-7,8-dihydropteridine diphosphate from 7,8-dihydroneopterin triphosphate
Step 3 of 4: dihydroneopterin aldolase (EC 4.1.2.25); 7,8-dihydroneopterin epimerase (EC 5.1.99.8). Genes: folB (E2F46_12820, A0A4R5TKI9)
  7,8-dihydroneopterin = 6-hydroxymethyl-7,8-dihydropterin + glycolaldehyde [RHEA:10540]
  7,8-dihydroneopterin = 7,8-dihydromonapterin [RHEA:45328]

Sub-pathway: 7,8-dihydrofolate from 2-amino-4-hydroxy-6-hydroxymethyl-7,8-dihydropteridine diphosphate and 4-aminobenzoate
Step 1 of 2: dihydropteroate synthase (EC 2.5.1.15). Genes: folP (E2F46_07350, A0A4R5TV79)
  (7,8-dihydropterin-6-yl)methyl diphosphate + 4-aminobenzoate = 7,8-dihydropteroate + diphosphate [RHEA:19949]
Step 2 of 2: tetrahydrofolate synthase (EC 6.3.2.17); dihydrofolate synthase (EC 6.3.2.12). Genes: folC (E2F46_07955, A0A4V3AMM2)
  (6S)-5,6,7,8-tetrahydrofolyl-(gamma-L-Glu)(n) + L-glutamate + ATP = (6S)-5,6,7,8-tetrahydrofolyl-(gamma-L-Glu)(n+1) + ADP + phosphate + H(+) [RHEA:10580]
  7,8-dihydropteroate + L-glutamate + ATP = 7,8-dihydrofolate + ADP + phosphate + H(+) [RHEA:23584]
  10-formyltetrahydrofolyl-(gamma-L-Glu)(n) + L-glutamate + ATP = 10-formyltetrahydrofolyl-(gamma-L-Glu)(n+1) + ADP + phosphate + H(+) [RHEA:51904]
  (6R)-5,10-methylenetetrahydrofolyl-(gamma-L-Glu)(n) + L-glutamate + ATP = (6R)-5,10-methylenetetrahydrofolyl-(gamma-L-Glu)(n+1) + ADP + phosphate + H(+) [RHEA:51912]

Sub-pathway: 5,6,7,8-tetrahydrofolate from 7,8-dihydrofolate
Step 1 of 1: dihydrofolate reductase (EC 1.5.1.3). Genes: E2F46_14315 (A0A4R5TQ58)
  (6S)-5,6,7,8-tetrahydrofolate + NADP(+) = 7,8-dihydrofolate + NADPH + H(+) [RHEA:15009]

Not placed at a step:
Other members. Genes: folK (E2F46_12810, A0A4R5TPI2), folK (E2F46_00905, A0A4R5U435)
